A KEGG organism pathway
Organism: Methylobacterium brachiatum (Prokaryotes > Bacteria > Alphaproteobacteria > Methylobacterium)
Derived from the reference map by orthology, which does not show that the pathway is active here.
Only part of this genome's gene assignments is listed here.

## Reactions
* D-Glutamine => D-Glutamate. D-Glutamine + H2O <=> D-Glutamate + Ammonia (R01579, EC 3.5.1.2). Catalysed by phosphoribosylformylglycinamidine synthase subunit PurQ / glutaminase: purQ (EBB05_20995).

The pathway described above: D-Amino acid metabolism - Methylobacterium brachiatum
KEGG pathway mbrc00470
Class: Metabolism > Metabolism of other amino acids
